Regulon: Brast03G253800 targets
Species: Brachypodium stacei
Database: PlantRegMap
Method: promoter scan with the factor's binding motif, no further support

Genes with the motif in their promoter (1784):
Brast06G242700, Brast04G167200, Brast05G284900, Brast08G128900, Brast04G025500, Brast05G242600, Brast03G266100, Brast05G226900, Brast10G152100, Brast03G304600, Brast09G024500, Brast05G141300, Brast03G257600, Brast02G109800, Brast04G030200, Brast07G105600, Brast09G251900, Brast05G252000, Brast10G121900, Brast04G228500, Brast08G249100, Brast10G105300, Brast07G105300, Brast06G062600, Brast03G282100,
Brast03G162500, Brast10G135400, Brast07G132400, Brast02G364500, Brast06G074400, Brast06G039300, Brast09G023100, Brast08G208100, Brast08G101000, Brast02G075600, Brast06G239900, Brast07G194900, Brast05G255000, Brast04G182600, Brast02G011400, Brast01G282900, Brast09G120300, Brast01G017800, Brast06G231200, Brast06G194100, Brast09G260000, Brast06G026300, Brast02G099800, Brast06G193400, Brast08G219900,
Brast08G174200, Brast08G067800, Brast09G182100, Brast08G000500, Brast02G025700, Brast06G001200, Brast08G194500, Brast06G035100, Brast03G199300, Brast02G317100, Brast02G150200, Brast02G156300, Brast02G225800, Brast07G155600, Brast01G027600, Brast01G273900, Brast08G215900, Brast02G354000, Brast07G030300, Brast07G124500, Brast01G399800, Brast04G229900, Brast10G184100, Brast10G050000, Brast09G249000,
Brast03G131800, Brast06G092900, Brast05G190300, Brast04G284400, Brast03G042200, Brast08G062600, Brast09G048800, Brast07G165400, Brast02G380200, Brast02G095900, Brast07G035600, Brast03G144900, Brast04G264000, Brast03G096100, Brast07G040600, Brast07G196900, Brast06G159800, Brast02G373100, Brast04G101300, Brast05G255400, Brast02G373400, Brast07G056700, Brast03G034600, Brast04G331000, Brast08G212200,
Brast02G386400, Brast05G156600, Brast02G336300, Brast10G075300, Brast08G024600, Brast09G164100, Brast10G031900, Brast02G374000, Brast09G065100, Brast06G124000, Brast05G279700, Brast05G037200, Brast04G288700, Brast02G380900, Brast05G023700, Brast10G061000, Brast05G068700, Brast07G168700, Brast10G077100, Brast04G295000, Brast09G267300, Brast01G379600, Brast01G291100, Brast02G217100, Brast05G179000,
Brast03G150400, Brast06G102500, Brast08G212700, Brast09G048900, Brast04G288500, Brast03G269400, Brast09G089000, Brast04G013900, Brast05G229100, Brast02G362500, Brast09G269100, Brast03G230200, Brast04G180300, Brast06G028600, Brast05G027200, Brast08G213900, Brast01G309600, Brast09G121700, Brast09G004300, Brast07G242300, Brast07G232800, Brast09G122500, Brast02G253700, Brast08G007500, Brast03G112800,
Brast06G008700, Brast08G128400, Brast04G060300, Brast04G194600, Brast04G067300, Brast08G227600, Brast08G221100, Brast10G069500, Brast06G239400, Brast10G141200, Brast06G216300, Brast01G324200, Brast04G211800, Brast06G043000, Brast04G009300, Brast06G010400, Brast09G020000, Brast02G069400, Brast10G129600, Brast08G013000, Brast03G010600, Brast06G045500, Brast06G024100, Brast09G155000, Brast04G129300,
Brast08G164300, Brast09G248200, Brast06G049700, Brast02G113700, Brast06G133500, Brast05G178700, Brast05G034900, Brast03G163500, Brast01G146400, Brast03G231300, Brast04G239300, Brast09G111100, Brast04G325000, Brast02G305900, Brast08G239300, Brast05G260200, Brast04G269000, Brast01G286200, Brast02G362100, Brast02G215800, Brast05G214800, Brast08G214100, Brast08G107700, Brast04G301700, Brast03G135400,
Brast04G267900, Brast07G112200, Brast01G253700, Brast03G169500, Brast04G332600, Brast06G198100, Brast01G088600, Brast04G113400, Brast01G178700, Brast04G027300, Brast08G171200, Brast01G409300, Brast01G060600, Brast08G137400, Brast10G120700, Brast07G014400, Brast09G038400, Brast10G070600, Brast04G292600, Brast02G368000, Brast06G246900, Brast01G021300, Brast08G070400, Brast10G120300, Brast06G156300,
Brast05G076000, Brast04G305100, Brast03G188100, Brast02G352200, Brast09G101900, Brast07G042300, Brast04G025200, Brast03G178300, Brast05G216200, Brast08G184800, Brast03G010200, Brast02G176000, Brast05G188200, Brast04G130900, Brast03G254600, Brast01G261000, Brast02G185700, Brast06G104200, Brast02G261600, Brast08G020400, Brast05G070600, Brast01G182400, Brast08G101900, Brast06G062200, Brast04G131000,
Brast03G120200, Brast06G055400, Brast04G283100, Brast10G117300, Brast09G216400, Brast02G086100, Brast03G045800, Brast10G019100, Brast02G324300, Brast10G186800, Brast07G021400, Brast04G331700, Brast08G241200, Brast05G087200, Brast09G088000, Brast02G358100, Brast07G209900, Brast03G095200, Brast06G005200, Brast05G215200, Brast02G339300, Brast07G102800, Brast05G097800, Brast02G327700, Brast07G113800,
Brast01G319900, Brast05G039300, Brast04G281900, Brast05G159700, Brast03G193200, Brast03G174200, Brast08G040300, Brast04G268300, Brast01G273700, Brast01G070300, Brast10G192400, Brast07G224900, Brast06G153800, Brast10G039800, Brast04G079300, Brast06G005800, Brast09G059700, Brast01G016900, Brast03G159500, Brast09G159700, Brast04G230900, Brast03G309100, Brast04G286600, Brast10G136300, Brast08G178700,
Brast08G010000, Brast06G182100, Brast08G004600, Brast02G231700, Brast07G122800, Brast07G035500, Brast07G122000, Brast08G008000, Brast07G151900, Brast08G014900, Brast05G263100, Brast04G105900, Brast05G023300, Brast01G003000, Brast10G063900, Brast01G295200, Brast04G114300, Brast02G166500, Brast07G228600, Brast09G250600, Brast02G102700, Brast06G207700, Brast04G259700, Brast06G084000, Brast09G042400,
Brast02G084700, Brast09G199100, Brast06G147900, Brast06G044900, Brast08G010400, Brast03G175500, Brast01G202200, Brast08G195200, Brast05G060700, Brast03G060700, Brast05G032000, Brast08G047200, Brast10G104000, Brast06G016300, Brast07G125400, Brast04G253500, Brast01G116100, Brast07G200100, Brast02G262600, Brast09G041500, Brast03G085700, Brast07G069600, Brast10G198100, Brast02G092400, Brast07G204900,
Brast01G409100, Brast02G336800, Brast02G227900, Brast01G215100, Brast04G167300, Brast06G153500, Brast10G064400, Brast10G029500, Brast10G157300, Brast05G069500, Brast08G171100, Brast09G171400, Brast07G176700, Brast04G028100, Brast04G327800, Brast05G019000, Brast01G079400, Brast06G059400, Brast04G105700, Brast09G256700, Brast02G289600, Brast08G120100, Brast03G156100, Brast08G205700, Brast05G071900,
Brast09G249500, Brast09G172700, Brast05G220600, Brast01G378900, Brast07G207000, Brast10G146200, Brast08G196900, Brast02G354900, Brast02G214700, Brast02G055900, Brast08G005400, Brast01G300600, Brast09G020200, Brast05G134600, Brast03G279300, Brast03G101900, Brast09G011400, Brast03G132200, Brast04G084100, Brast07G045500, Brast07G007900, Brast10G121100, Brast03G128800, Brast01G411300, Brast02G345800,
Brast02G168900, Brast04G166000, Brast06G244100, Brast01G388000, Brast08G226200, Brast03G046500, Brast02G051900, Brast03G222000, Brast02G080100, Brast07G009000, Brast01G068900, Brast09G104200, Brast06G192200, Brast02G373000, Brast10G016400, Brast05G106700, Brast06G067600, Brast08G127400, Brast05G267500, Brast09G100800, Brast10G171300, Brast05G103400, Brast02G183200, Brast06G244200, Brast01G137700,
Brast02G373800, Brast03G045600, Brast02G381900, Brast04G241500, Brast09G268400, Brast05G106800, Brast07G042200, Brast05G154800, Brast06G234600, Brast01G369700, Brast02G394700, Brast05G003100, Brast04G024400, Brast07G179000, Brast06G202300, Brast06G185400, Brast07G024000, Brast09G263500, Brast06G217200, Brast05G289400, Brast06G083100, Brast03G033200, Brast10G119200, Brast08G080800, Brast10G031100,
Brast05G016000, Brast04G270700, Brast02G320500, Brast01G258100, Brast05G051000, Brast07G118000, Brast04G058100, Brast02G083400, Brast10G149800, Brast05G025100, Brast04G041400, Brast03G061900, Brast08G161400, Brast10G139900, Brast01G196200, Brast06G044800, Brast02G326600, Brast06G202100, Brast06G075500, Brast01G010700, Brast07G231800, Brast06G176500, Brast02G326500, Brast06G182000, Brast02G384300,
Brast01G041400, Brast03G103400, Brast03G216200, Brast08G037600, Brast01G249700, Brast04G143600, Brast02G353800, Brast07G228700, Brast10G096500, Brast05G101300, Brast05G155400, Brast07G202400, Brast07G094200, Brast07G052200, Brast08G147700, Brast07G146800, Brast06G027400, Brast02G385700, Brast04G322100, Brast01G395500, Brast01G321700, Brast09G117700, Brast10G138500, Brast08G149500, Brast02G327300,
Brast05G213900, Brast02G327800, Brast06G017200, Brast08G232700, Brast08G211300, Brast02G383600, Brast08G176900, Brast04G278000, Brast09G235800, Brast05G040900, Brast09G251800, Brast06G197100, Brast02G006300, Brast06G080500, Brast10G005400, Brast05G065000, Brast10G149700, Brast09G112900, Brast02G013800, Brast06G242400, Brast04G099100, Brast10G066300, Brast01G243200, Brast02G362600, Brast02G223700,
Brast04G333200, Brast09G203200, Brast01G147300, Brast03G193400, Brast04G107600, Brast02G153500, Brast02G233000, Brast02G342500, Brast03G011200, Brast04G113700, Brast02G086600, Brast09G262200, Brast03G308300, Brast03G073300, Brast02G037900, Brast07G143400, Brast05G035200, Brast04G036300, Brast08G093900, Brast10G152200, Brast06G003000, Brast04G195400, Brast06G060200, Brast03G298100, Brast09G131000,
Brast02G037200, Brast04G321900, Brast03G101700, Brast06G199500, Brast07G024200, Brast08G207600, Brast01G030100, Brast01G300300, Brast10G036700, Brast03G062500, Brast07G097100, Brast06G061000, Brast07G071300, Brast05G298300, Brast02G358200, Brast03G103600, Brast03G009900, Brast06G095400, Brast02G031900, Brast02G324000, Brast02G229700, Brast01G140900, Brast04G157900, Brast02G254200, Brast10G137800,
Brast05G036600, Brast06G104300, Brast02G378200, Brast10G182600, Brast04G298300, Brast04G296100, Brast10G194100, Brast07G245800, Brast05G119200, Brast06G240400, Brast02G054800, Brast08G244500, Brast08G192700, Brast01G375700, Brast04G170100, Brast02G229900, Brast01G277600, Brast04G293900, Brast03G300800, Brast05G196900, Brast07G147500, Brast01G024100, Brast07G123500, Brast09G099000, Brast01G276300,
Brast02G149900, Brast05G100300, Brast04G232500, Brast08G014200, Brast10G055800, Brast04G286700, Brast10G135800, Brast07G181300, Brast02G385600, Brast07G106700, Brast06G094000, Brast10G179600, Brast08G236800, Brast01G041600, Brast07G244900, Brast02G068700, Brast08G182900, Brast01G153100, Brast09G002800, Brast10G177700, Brast06G036300, Brast10G010700, Brast03G060800, Brast09G108000, Brast03G131100,
Brast02G346800, Brast07G071600, Brast10G014300, Brast05G287100, Brast02G231500, Brast10G041100, Brast06G047200, Brast02G384400, Brast04G292200, Brast05G103600, Brast06G246300, Brast07G114200, Brast03G138300, Brast04G337800, Brast05G178500, Brast10G187200, Brast02G139100, Brast06G164200, Brast09G148100, Brast02G361200, Brast02G210500, Brast02G337000, Brast09G062900, Brast07G011100, Brast02G036400,
Brast06G214500, Brast09G111800, Brast05G043700, Brast05G038700, Brast05G024000, Brast04G267400, Brast03G016100, Brast04G160400, Brast03G307900, Brast08G035700, Brast02G278700, Brast03G065500, Brast09G080200, Brast08G197300, Brast09G135900, Brast06G047500, Brast08G213700, Brast04G181100, Brast01G377800, Brast09G215200, Brast08G006000, Brast02G311100, Brast02G154300, Brast02G342400, Brast02G329100,
Brast03G285400, Brast09G055000, Brast07G080300, Brast04G247300, Brast10G097200, Brast06G223100, Brast01G179300, Brast01G155200, Brast04G275200, Brast05G255100, Brast05G279500, Brast09G191400, Brast01G322100, Brast08G229200, Brast08G134000, Brast08G238900, Brast01G014700, Brast09G018400, Brast07G174200, Brast04G092300, Brast03G305100, Brast08G004400, Brast03G196000, Brast02G208900, Brast08G067600,
Brast08G238500, Brast02G004100, Brast09G187500, Brast08G100100, Brast02G201800, Brast01G241900, Brast07G003200, Brast08G016500, Brast02G208100, Brast06G194800, Brast06G239700, Brast04G002600, Brast09G084900, Brast08G238600, Brast06G016700, Brast03G253100, Brast05G221500, Brast01G225300, Brast09G201900, Brast10G098500, Brast09G001400, Brast10G004900, Brast10G186900, Brast05G261400, Brast05G022400,
Brast10G127000, Brast02G309300, Brast07G049700, Brast01G214700, Brast06G001600, Brast04G102700, Brast03G013300, Brast09G016300, Brast09G263800, Brast01G265100, Brast01G013800, Brast08G107500, Brast02G319800, Brast01G273200, Brast06G130000, Brast04G212500, Brast06G138100, Brast01G353400, Brast09G209800, Brast01G000100, Brast07G001100, Brast04G062400, Brast03G019400, Brast08G201700, Brast09G120000,
Brast08G207100, Brast03G189300, Brast05G031100, Brast09G011200, Brast07G096500, Brast08G004200, Brast08G127900, Brast10G158600, Brast10G011500, Brast09G019600, Brast03G040000, Brast06G167900, Brast02G137700, Brast06G207000, Brast07G150400, Brast05G261100, Brast10G028400, Brast10G007800, Brast04G098200, Brast02G388700, Brast02G374400, Brast07G001000, Brast07G223800, Brast02G352300, Brast03G187700,
Brast01G034800, Brast02G022900, Brast04G322700, Brast09G148200, Brast05G018600, Brast10G105800, Brast04G341200, Brast03G117200, Brast06G108700, Brast05G023600, Brast07G174400, Brast01G322800, Brast04G114500, Brast03G192400, Brast04G246400, Brast02G086200, Brast07G074900, Brast07G208700, Brast07G181100, Brast05G026400, Brast04G189200, Brast02G357400, Brast09G030200, Brast07G169800, Brast10G188600,
Brast01G211000, Brast04G066300, Brast02G307800, Brast05G223000, Brast08G046400, Brast10G131200, Brast09G109300, Brast02G303900, Brast07G235800, Brast06G240600, Brast05G287300, Brast05G209000, Brast09G096000, Brast04G257500, Brast09G264500, Brast03G167900, Brast05G282100, Brast06G208300, Brast03G293000, Brast10G149500, Brast04G307400, Brast02G389600, Brast05G069300, Brast05G158000, Brast04G214400,
Brast02G000500, Brast09G221200, Brast03G266600, Brast09G149200, Brast03G201100, Brast10G050200, Brast03G083900, Brast09G105200, Brast03G288500, Brast03G244700, Brast10G197400, Brast05G176800, Brast04G289000, Brast02G200600, Brast04G273100, Brast07G217600, Brast09G104300, Brast02G392400, Brast06G024600, Brast02G007700, Brast08G221000, Brast04G329400, Brast04G303100, Brast06G112100, Brast04G113000,
Brast10G159000, Brast04G099000, Brast03G295600, Brast04G197800, Brast10G198400, Brast04G007500, Brast10G113000, Brast03G299100, Brast09G236900, Brast02G050400, Brast09G048100, Brast10G141900, Brast04G192700, Brast02G247300, Brast02G324600, Brast02G389100, Brast04G172700, Brast08G163600, Brast10G025600, Brast04G010500, Brast01G400400, Brast07G020700, Brast09G002300, Brast09G186200, Brast07G155000,
Brast06G114300, Brast08G110600, Brast01G232900, Brast07G030800, Brast09G269400, Brast02G080200, Brast06G092000, Brast03G140400, Brast07G134900, Brast08G160500, Brast10G075400, Brast09G064800, Brast06G156400, Brast08G173700, Brast04G283900, Brast01G026900, Brast04G341100, Brast05G204500, Brast03G280900, Brast04G288900, Brast07G227500, Brast08G036400, Brast06G105600, Brast04G330100, Brast08G046100,
Brast05G059900, Brast08G210300, Brast09G041900, Brast08G049800, Brast02G233300, Brast02G165300, Brast03G188000, Brast10G200700, Brast07G154700, Brast02G326800, Brast06G132700, Brast02G382100, Brast02G132800, Brast05G190000, Brast09G044800, Brast01G362400, Brast09G254800, Brast05G102300, Brast07G000800, Brast05G057300, Brast07G069900, Brast06G100200, Brast03G002600, Brast03G106500, Brast02G186800,
Brast05G074800, Brast02G223800, Brast05G096900, Brast08G044100, Brast06G054700, Brast06G110700, Brast09G018600, Brast02G139000, Brast02G052800, Brast07G137200, Brast02G362700, Brast07G009300, Brast08G205600, Brast05G295600, Brast04G271100, Brast06G207900, Brast07G240200, Brast07G228200, Brast07G004100, Brast06G221200, Brast09G214600, Brast09G037400, Brast10G004500, Brast06G196100, Brast08G007800,
Brast04G001200, Brast04G299200, Brast05G138100, Brast08G232800, Brast03G072500, Brast07G095400, Brast10G129400, Brast04G263500, Brast06G162200, Brast03G250700, Brast07G039200, Brast03G297300, Brast09G117800, Brast01G227700, Brast09G221100, Brast05G302000, Brast03G004000, Brast07G202500, Brast06G012100, Brast10G198500, Brast03G087000, Brast05G033100, Brast05G289500, Brast05G252600, Brast02G008900,
Brast02G094700, Brast08G249900, Brast01G145600, Brast08G133000, Brast04G313100, Brast09G105600, Brast01G116000, Brast02G353200, Brast05G205300, Brast09G125400, Brast01G027700, Brast01G142500, Brast01G268600, Brast06G022700, Brast08G081500, Brast05G083700, Brast08G196600, Brast04G206400, Brast01G074300, Brast03G189200, Brast06G104900, Brast02G038800, Brast08G195700, Brast02G178400, Brast10G169300,
Brast02G309900, Brast07G135500, Brast07G116300, Brast04G172100, Brast10G017300, Brast02G346700, Brast03G305000, Brast02G387000, Brast01G220300, Brast04G125300, Brast10G128200, Brast09G241400, Brast04G281400, Brast01G331800, Brast02G244300, Brast03G016000, Brast03G154000, Brast02G294600, Brast02G000400, Brast07G035900, Brast03G002800, Brast04G296800, Brast04G164600, Brast05G284800, Brast08G129400,
Brast10G001800, Brast01G223800, Brast02G384500, Brast02G235400, Brast07G216100, Brast05G099800, Brast06G048000, Brast04G294100, Brast08G128000, Brast02G374600, Brast06G214400, Brast08G234500, Brast01G308800, Brast08G059800, Brast04G342500, Brast03G168500, Brast10G152300, Brast10G051200, Brast08G022700, Brast04G228400, Brast09G171300, Brast03G066300, Brast05G181300, Brast03G280600, Brast03G143500,
Brast06G190400, Brast03G133000, Brast05G067400, Brast08G173300, Brast05G250100, Brast03G154600, Brast05G036400, Brast03G293900, Brast02G283100, Brast08G231600, Brast05G253000, Brast07G177300, Brast10G082400, Brast08G232300, Brast10G109400, Brast06G167300, Brast10G185200, Brast07G047900, Brast08G007400, Brast06G220000, Brast05G080100, Brast03G155400, Brast06G009600, Brast01G066700, Brast10G162500,
Brast01G253500, Brast06G042700, Brast08G053100, Brast06G031500, Brast05G085200, Brast08G180000, Brast05G016200, Brast01G122100, Brast04G033300, Brast09G091200, Brast05G005600, Brast07G052800, Brast01G256600, Brast03G047800, Brast01G005600, Brast05G201700, Brast04G302100, Brast06G182400, Brast04G336100, Brast02G198200, Brast04G305600, Brast10G190700, Brast09G236400, Brast02G213500, Brast08G066300,
Brast10G061100, Brast07G026900, Brast05G073600, Brast07G018000, Brast09G120600, Brast08G061500, Brast02G258000, Brast09G048700, Brast01G082200, Brast05G114700, Brast04G052000, Brast03G098000, Brast09G025000, Brast09G265100, Brast02G077400, Brast06G094500, Brast09G251000, Brast10G166500, Brast09G064100, Brast03G284100, Brast04G178000, Brast09G023800, Brast09G006200, Brast05G055500, Brast06G047100,
Brast03G306900, Brast03G223800, Brast01G365400, Brast06G203700, Brast02G255900, Brast06G054100, Brast08G031100, Brast02G356300, Brast05G051900, Brast10G150200, Brast03G041700, Brast04G150100, Brast08G192200, Brast02G206700, Brast01G179500, Brast05G286300, Brast05G046900, Brast06G035600, Brast02G038900, Brast04G149900, Brast02G202600, Brast02G197000, Brast02G131200, Brast04G163800, Brast04G293200,
Brast02G307300, Brast07G135100, Brast03G011900, Brast10G071600, Brast04G002500, Brast04G120000, Brast01G090400, Brast04G297200, Brast04G336400, Brast04G340600, Brast04G301400, Brast09G195200, Brast03G046200, Brast01G063600, Brast07G008300, Brast10G195500, Brast01G231700, Brast03G190800, Brast01G212900, Brast03G140800, Brast08G204100, Brast02G176200, Brast07G170900, Brast06G186100, Brast03G254500,
Brast04G134800, Brast04G219000, Brast06G051300, Brast07G030900, Brast07G010100, Brast09G132000, Brast08G203000, Brast09G002600, Brast02G013400, Brast03G292500, Brast01G230400, Brast10G074300, Brast09G263700, Brast07G185500, Brast03G118000, Brast04G059700, Brast10G151900, Brast06G145900, Brast04G032500, Brast07G243300, Brast01G372200, Brast04G091700, Brast09G087100, Brast10G110800, Brast04G168600,
Brast03G073000, Brast02G214800, Brast06G188900, Brast07G070100, Brast05G161400, Brast06G127100, Brast02G050900, Brast03G122400, Brast08G028800, Brast03G209700, Brast08G137800, Brast05G006300, Brast04G193100, Brast10G147300, Brast06G198000, Brast05G262700, Brast02G041500, Brast05G151200, Brast04G247000, Brast10G010400, Brast09G050000, Brast06G119700, Brast08G216200, Brast02G270600, Brast01G292000,
Brast02G319500, Brast03G187800, Brast01G150100, Brast04G301900, Brast10G070200, Brast06G033600, Brast02G329000, Brast03G309300, Brast01G288600, Brast01G211100, Brast10G135200, Brast10G049100, Brast09G221300, Brast05G275100, Brast10G149200, Brast05G136300, Brast07G242900, Brast06G041000, Brast02G139500, Brast10G060100, Brast05G289800, Brast05G154900, Brast03G295700, Brast08G063100, Brast09G080000,
Brast09G086400, Brast07G091900, Brast05G003500, Brast04G216600, Brast03G258500, Brast05G093500, Brast05G223700, Brast10G042200, Brast06G208200, Brast02G213600, Brast10G165600, Brast05G136400, Brast06G104000, Brast01G379500, Brast07G211100, Brast07G017600, Brast01G311600, Brast09G218900, Brast10G068600, Brast02G263700, Brast02G256400, Brast06G009300, Brast05G127800, Brast03G309700, Brast01G065200,
Brast02G184600, Brast09G043800, Brast04G194900, Brast04G328400, Brast01G110700, Brast04G179100, Brast01G250400, Brast03G285300, Brast03G238900, Brast01G228200, Brast03G281500, Brast01G304800, Brast07G202300, Brast07G036200, Brast07G012800, Brast09G013300, Brast08G059600, Brast03G186800, Brast07G046000, Brast06G188000, Brast08G022400, Brast10G047700, Brast07G014100, Brast07G169200, Brast09G077600,
Brast07G033000, Brast08G010200, Brast06G197800, Brast05G286600, Brast06G020000, Brast02G013600, Brast06G070500, Brast03G159000, Brast01G079000, Brast06G175500, Brast05G302100, Brast03G083400, Brast08G243100, Brast03G091300, Brast04G067100, Brast10G119600, Brast03G095100, Brast07G199500, Brast07G152400, Brast05G086600, Brast10G101300, Brast09G175000, Brast07G184700, Brast04G118300, Brast02G303600,
Brast07G074200, Brast03G119100, Brast03G061400, Brast04G341300, Brast09G229000, Brast05G047500, Brast02G146000, Brast08G142600, Brast08G064700, Brast03G162100, Brast04G174300, Brast09G184200, Brast01G092000, Brast07G001200, Brast01G240500, Brast10G164400, Brast01G394300, Brast06G187300, Brast04G323100, Brast06G160400, Brast05G216700, Brast09G161100, Brast03G002200, Brast05G043600, Brast08G108000,
Brast07G210300, Brast07G218000, Brast09G138900, Brast01G232100, Brast02G096500, Brast07G027500, Brast01G002200, Brast04G184500, Brast05G056300, Brast05G239000, Brast02G332900, Brast04G097500, Brast05G008800, Brast05G183800, Brast03G029000, Brast08G024400, Brast04G180500, Brast05G298600, Brast03G169400, Brast02G273900, Brast02G247100, Brast05G150600, Brast01G130200, Brast07G202000, Brast03G102400,
Brast02G126000, Brast02G352700, Brast01G293700, Brast10G071800, Brast10G140800, Brast05G031000, Brast08G173600, Brast09G083300, Brast02G005700, Brast08G153400, Brast07G241300, Brast04G189400, Brast09G015000, Brast03G156500, Brast05G298700, Brast08G242700, Brast02G077700, Brast06G140100, Brast07G192300, Brast09G049100, Brast07G157600, Brast02G223400, Brast04G228100, Brast04G170600, Brast09G195700,
Brast09G130400, Brast09G043000, Brast08G229100, Brast03G211400, Brast03G188700, Brast02G154400, Brast09G156400, Brast02G194000, Brast10G070300, Brast10G004300, Brast07G245000, Brast07G043500, Brast09G248600, Brast04G010600, Brast09G081600, Brast01G394900, Brast07G129200, Brast08G062100, Brast03G279400, Brast04G164900, Brast02G287200, Brast08G197600, Brast03G157400, Brast02G026700, Brast05G031900,
Brast01G009600, Brast03G088100, Brast08G199100, Brast03G083700, Brast09G192300, Brast08G076200, Brast02G384900, Brast02G389300, Brast06G162600, Brast03G218500, Brast01G246200, Brast08G110300, Brast06G202000, Brast07G028800, Brast02G199000, Brast08G201600, Brast08G208200, Brast07G153100, Brast10G103200, Brast04G304500, Brast08G186000, Brast01G027900, Brast09G247400, Brast02G388600, Brast08G202000,
Brast06G086300, Brast02G334700, Brast06G203900, Brast06G178800, Brast08G227800, Brast07G008200, Brast05G021700, Brast06G058800, Brast04G238500, Brast04G066200, Brast07G191600, Brast05G019500, Brast09G091100, Brast03G049500, Brast05G015200, Brast10G200900, Brast06G043700, Brast07G092000, Brast04G004500, Brast01G079900, Brast05G052800, Brast10G106500, Brast02G127500, Brast07G134000, Brast02G222800,
Brast07G015400, Brast02G021200, Brast03G237300, Brast09G134900, Brast05G087900, Brast07G024500, Brast01G193100, Brast08G200700, Brast01G024700, Brast06G160500, Brast09G009900, Brast07G172300, Brast10G164000, Brast02G106200, Brast03G291800, Brast06G189300, Brast04G002700, Brast01G007900, Brast04G121300, Brast02G244000, Brast05G245600, Brast08G178600, Brast06G112000, Brast01G261200, Brast05G292600,
Brast07G042700, Brast07G001800, Brast02G075000, Brast07G142100, Brast07G242700, Brast05G234900, Brast03G033500, Brast07G095600, Brast09G108300, Brast05G022500, Brast07G040200, Brast06G213300, Brast07G007200, Brast07G204000, Brast10G064300, Brast04G244900, Brast05G245000, Brast05G226800, Brast01G247800, Brast05G003400, Brast03G266400, Brast09G240100, Brast04G112100, Brast04G310800, Brast08G208300,
Brast05G241800, Brast05G041800, Brast09G072000, Brast09G122400, Brast02G060300, Brast03G297000, Brast05G231500, Brast01G295800, Brast07G150500, Brast04G271300, Brast01G309000, Brast06G068200, Brast06G172400, Brast04G217900, Brast03G249700, Brast05G104100, Brast06G045600, Brast05G019800, Brast01G334700, Brast06G232400, Brast07G117500, Brast03G295800, Brast09G084700, Brast02G237800, Brast02G247400,
Brast08G006500, Brast04G214500, Brast03G108100, Brast04G096800, Brast07G076300, Brast04G168200, Brast04G261500, Brast08G219500, Brast02G387500, Brast04G233900, Brast09G125500, Brast07G000400, Brast09G226300, Brast07G005200, Brast10G068500, Brast03G196200, Brast02G118000, Brast09G033100, Brast10G148300, Brast03G119200, Brast05G097900, Brast02G010500, Brast01G224600, Brast01G039300, Brast02G160800,
Brast07G185600, Brast02G125000, Brast07G211200, Brast03G140700, Brast02G191000, Brast03G210000, Brast01G309200, Brast05G026200, Brast05G256000, Brast03G002900, Brast05G111400, Brast06G137500, Brast07G215200, Brast08G180900, Brast02G259100, Brast09G120400, Brast02G136300, Brast06G151400, Brast09G147700, Brast01G150000, Brast03G028400, Brast10G150600, Brast05G008400, Brast07G226100, Brast05G139100,
Brast02G024200, Brast03G246200, Brast01G063800, Brast02G241300, Brast05G296700, Brast07G196000, Brast10G048600, Brast05G255500, Brast04G190900, Brast09G029200, Brast09G119700, Brast06G033500, Brast10G142400, Brast07G090200, Brast08G158200, Brast01G202400, Brast02G232900, Brast10G091500, Brast06G095000, Brast07G091100, Brast08G023600, Brast04G159900, Brast07G133500, Brast01G246300, Brast03G308200,
Brast06G035000, Brast01G005100, Brast02G079000, Brast06G187100, Brast06G126100, Brast03G279500, Brast10G080600, Brast03G080800, Brast04G091100, Brast06G093500, Brast02G005600, Brast10G089500, Brast07G182600, Brast02G055800, Brast08G127200, Brast07G232700, Brast03G209200, Brast04G278300, Brast01G177000, Brast08G219000, Brast05G206500, Brast01G078300, Brast06G241300, Brast05G068400, Brast03G060400,
Brast05G171600, Brast05G201600, Brast05G115000, Brast03G056500, Brast01G165300, Brast05G297000, Brast01G079300, Brast05G224600, Brast05G226500, Brast08G129600, Brast10G097000, Brast01G371100, Brast01G330700, Brast03G258200, Brast07G076700, Brast06G054400, Brast04G083500, Brast06G157100, Brast06G093000, Brast02G175400, Brast06G098600, Brast07G013700, Brast02G222700, Brast04G321500, Brast01G181100,
Brast06G132400, Brast10G051400, Brast06G175900, Brast01G141000, Brast03G043000, Brast05G034700, Brast09G224700, Brast02G389000, Brast08G046300, Brast07G130800, Brast05G232900, Brast08G173000, Brast03G101600, Brast02G248600, Brast01G312700, Brast10G150900, Brast04G189100, Brast10G199900, Brast07G038000, Brast09G020500, Brast01G007000, Brast08G223700, Brast06G080300, Brast09G108100, Brast06G202200,
Brast09G088100, Brast05G104600, Brast05G004000, Brast03G151400, Brast08G230700, Brast04G316400, Brast02G075200, Brast05G233200, Brast02G119200, Brast09G023700, Brast02G382600, Brast04G044900, Brast09G240600, Brast04G113800, Brast02G158400, Brast10G012200, Brast10G083100, Brast07G130600, Brast04G282200, Brast06G181500, Brast02G376200, Brast02G263600, Brast07G220000, Brast02G363200, Brast04G171900,
Brast10G081300, Brast08G132000, Brast01G224900, Brast03G025700, Brast06G132600, Brast09G081500, Brast09G201200, Brast05G013100, Brast05G074500, Brast01G394200, Brast05G191200, Brast03G288600, Brast04G336600, Brast06G043800, Brast03G219700, Brast06G038500, Brast07G117200, Brast09G041100, Brast06G097000, Brast01G233100, Brast04G201900, Brast05G275800, Brast07G112500, Brast02G374700, Brast02G070000,
Brast05G067000, Brast05G266000, Brast08G229000, Brast04G340500, Brast06G041400, Brast09G244300, Brast06G142900, Brast06G147800, Brast10G116500, Brast01G232300, Brast05G285700, Brast01G321600, Brast07G138200, Brast01G209900, Brast03G126000, Brast03G040600, Brast01G043800, Brast01G318300, Brast06G215000, Brast04G030300, Brast02G359000, Brast10G082700, Brast03G002100, Brast04G019200, Brast06G242100,
Brast10G106700, Brast09G098500, Brast02G352400, Brast05G142400, Brast04G015000, Brast03G079700, Brast07G012000, Brast09G197500, Brast04G104700
